Organism: Anaeroplasma bactoclasticum. Proteins placed by automatic annotation (unreviewed entries).

Sub-pathway: FMN from riboflavin (ATP route)
Step 1 of 1: riboflavin kinase (EC 2.7.1.26); FAD synthase (EC 2.7.7.2). Genes: EI71_00989 (A0A397RUZ4)
  riboflavin + ATP = FMN + ADP + H(+) [RHEA:14357]
  FMN + ATP + H(+) = FAD + diphosphate [RHEA:17237]

Pathway: FMN biosynthesis (cofactor biosynthesis) in Anaeroplasma bactoclasticum.
